Organism: Secale cereale
Source: MapMan bin assignment (PLAZA 5.0)

Genes assigned to this bin (8):
GWHGASIY010147, GWHGASIY013520, GWHGASIY014956, GWHGASIY028218, GWHGASIY028873, GWHGASIY030618, GWHGASIY034035, GWHGASIY036577

MapMan bin: Nutrient uptake > nitrogen assimilation > glutamate deamination > glutamate dehydrogenase
Identifier: 25.1.5.1
Parent bin: Nutrient uptake > nitrogen assimilation > glutamate deamination
